Gut microbiome atlas model msp_0587: Histidine metabolism
Organism: unclassified Fusobacterium (metagenomic species pangenome msp_0587)
7 reactions.
The model file names no subsystems; reactions are grouped by the subsystem or pathway that their identifiers have in BiGG, VMH, KEGG or MetaCyc, so a group may be only a fragment of its pathway.

1. L-Histidine ammonia-lyase (rxn00867), EC 4.3.1.3
   L-Histidine <-> NH3 + Urocanate  (cytosol)

2. 4-imidazolone-5-propanoate amidohydrolase (rxn01642), EC 3.5.2.7
   H2O + 4-Imidazolone-5-propanoate -> N-Formimino-L-glutamate  (cytosol)

3. 4,5-Dihydro-4-oxo-5-imidazolepropanoate hydro-lyase (rxn02085), EC 4.2.1.49
   4-Imidazolone-5-propanoate -> H2O + Urocanate  (cytosol)

4. L-Histidinol-phosphate phosphohydrolase (rxn02160), EC 3.1.3.15
   H2O + L-histidinol-phosphate -> Phosphate + H+ + L-Histidinol  (cytosol)

5. 5-Amino-2-oxopentanoate:2-oxoglutarate aminotransferase (rxn02320), EC 2.6.1.9
   2-Oxoglutarate + L-histidinol-phosphate <-> L-Glutamate + imidazole acetol-phosphate  (cytosol)

6. N-Formimino-L-glutamate formiminohydrolase (rxn01639), EC 3.5.3.8
   L-Glutamate + Formamide -> H2O + N-Formimino-L-glutamate  (cytosol)

7. Imidazole acetaldehyde:NAD+ oxidoreductase (rxn02853), EC 1.2.1.3
   H2O + NAD + Imidazole acetaldehyde -> NADH + 2 H+ + 4-Imidazoleacetate  (cytosol)